Organism: Solanum lycopersicum
Source: MapMan bin assignment (PLAZA 5.0)

Core components (7):
- Solyc00g500052.1
- Solyc00g500135.1
- Solyc00g500157.1
- Solyc00g500205.1
- Solyc00g500290.1
- Solyc00g500319.1
- Solyc09g050062.1

Essential co-factor components (13):
- CIP5 (CONSTANS interacting protein 5)
- CITRX (thioredoxin)
- FESOD (iron superoxide dismutase)
- LOC101055518 (Hop-interacting protein THI030)
- LOC101055537 (Hop-interacting protein THI138)
- LOC101246046 (uncharacterized LOC101246046)
- LOC101248277 (superoxide dismutase [Fe], chloroplastic)
- LOC101249346 (PLASTID TRANSCRIPTIONALLY ACTIVE protein 6, chloroplastic)
- LOC101252349 (protein PLASTID TRANSCRIPTIONALLY ACTIVE 14)
- LOC101256231 (superoxide dismutase [Fe] 3, chloroplastic)
- LOC101259968 (fructokinase-like 1, chloroplastic)
- LOC101262199 (pentatricopeptide repeat-containing protein At1g74850, chloroplastic)
- LOC101263810 (fructokinase-like 2, chloroplastic)

Regulatory co-factor components (12):
- LOC101246360 (uncharacterized LOC101246360)
- LOC101253926 (protein OSB2, chloroplastic)
- LOC101260218 (uncharacterized LOC101260218)
- LOC101262600 (protein PLASTID TRANSCRIPTIONALLY ACTIVE 7)
- LOC101263249 (protein disulfide isomerase pTAC5, chloroplastic)
- LOC101264624 (protein PLASTID REDOX INSENSITIVE 2, chloroplastic)
- LOC104647252 (protein PLASTID REDOX INSENSITIVE 2, chloroplastic-like)
- Solyc03g081300.4
- Solyc06g005710.3
- Solyc08g076020.4
- Solyc09g011830.4
- Solyc09g056160.4

MapMan bin: RNA biosynthesis > organelle machinery > RNA polymerase activities > plastid-encoded RNA polymerase (PEP) complex
Identifier: 15.6.1.2
Parent bin: RNA biosynthesis > organelle machinery > RNA polymerase activities
Child terms with annotated genes: RNA biosynthesis > organelle machinery > RNA polymerase activities > plastid-encoded RNA polymerase (PEP) complex > core components (7); RNA biosynthesis > organelle machinery > RNA polymerase activities > plastid-encoded RNA polymerase (PEP) complex > essential co-factor components (13); RNA biosynthesis > organelle machinery > RNA polymerase activities > plastid-encoded RNA polymerase (PEP) complex > regulatory co-factor components (12)
